Cationic antimicrobial peptide (CAMP) resistance - Deinococcus actinosclerus
KEGG pathway dab01503
Organism: Deinococcus actinosclerus (Prokaryotes > Bacteria > Deinococcota > Deinococcus)
The steps and any description are KEGG's general ones. This genome's genes are matched to them by orthology.
Class: Human Diseases > Drug resistance: antimicrobial

Cationic antimicrobial peptides (CAMPs) play an important role in host defense against microbial infection and are key components of the innate immune response. These are found among all classes of life ranging from prokaryotes to humans. In addition to the natural peptides, thousands of synthetic variants have been produced. CAMPs weaken the integrity of the bacterial inner and outer membranes and subsequently kill bacterial cells. On the other hand, bacteria have developed a number of mechanisms against CAMPs. These resistance mechanisms include decreased affinity to CAMPs by substitution of anionic cell surface constituents with cationic molecules; biosynthesis and crosslinking of cell envelope components; external trapping mechanisms that bind or neutralize the CAMPs by direct secretion of proteins, or the release of CAMPs binding molecules from the host cell surface; membrane efflux pumps; and production of peptidases.

Genes:
- AUC44_00935: N-acetylmuramoyl-L-alanine amidase [K01448; EC 3.5.1.28]
- AUC44_03905: N-acetylmuramoyl-L-alanine amidase [K01448; EC 3.5.1.28]
- AUC44_07160: N-acetylmuramoyl-L-alanine amidase [K01448; EC 3.5.1.28]
- AUC44_02045: serine protease [K04771; EC 3.4.21.107]
- AUC44_07105: hypothetical protein [K04771; EC 3.4.21.107]
- AUC44_15750: hypothetical protein [K04771; EC 3.4.21.107]
- AUC44_04125: transporter [K12340]
